Organism: Gluconacetobacter liquefaciens. Proteins placed by automatic annotation (unreviewed entries).

Sub-pathway: phenylpyruvate from prephenate
Step 1 of 1: prephenate dehydratase (EC 4.2.1.51). Genes: C7453_103190 (A0A370G737)
  prephenate + H(+) = 3-phenylpyruvate + CO2 + H2O [RHEA:21648]

Pathway: L-phenylalanine biosynthesis (amino-acid biosynthesis) in Gluconacetobacter liquefaciens.
